Pathway: Motor proteins - Fusarium poae
KEGG pathway fpoa04814
Organism: Fusarium poae (Eukaryotes > Fungi > Ascomycetes > Sordariomycetes)
Projected from a reference pathway through KEGG orthologs, so not all of it need apply to this organism.
Class: Cellular Processes > Cell motility

Genes
- DHC1 (FPOAC1_012048): Dynein heavy chain cytoplasmic [K10413]
- FPOAC1_000449: hypothetical protein [K10415]
- FPOAC1_012250: hypothetical protein [K10416]
- FPOAC1_000940: hypothetical protein [K10418]
- FPOAC1_004717: hypothetical protein [K10419]
- FPOAC1_008544: hypothetical protein [K04648]
- FPOAC1_010298: hypothetical protein [K10426]
- FPOAC1_003419: hypothetical protein [K10427]
- FPOAC1_012447: hypothetical protein [K10428]
- RO4 (FPOAC1_003499): Actin-like protein [K16575]
- CAP1 (FPOAC1_004743): F-actin-capping protein subunit alpha [K10364]
- CAP2 (FPOAC1_001318): F-actin-capping protein subunit beta [K10365]
- FPOAC1_009453: hypothetical protein [K16536]
- TUB1_1 (FPOAC1_000417): alpha-tubulin [K07374]
- TUB1_2 (FPOAC1_000665): alpha-tubulin [K07374]
- FPOAC1_010322: hypothetical protein [K07375]
- TUB2_1 (FPOAC1_012131): beta-tubulin [K07375]
- TUB2_2 (FPOAC1_012935): Tubulin beta chain (Beta tubulin) [K07375]
- TUB2_3 (FPOAC1_013897): Tubulin beta chain (Beta tubulin) [K07375]
- FPOAC1_003073: hypothetical protein [K10389]
- KLP1 (FPOAC1_008609): Kinesin heavy chain [K10396; EC 5.6.1.3]
- FPOAC1_003283: hypothetical protein [K10392]
- FPOAC1_000727: hypothetical protein [K10398]
- FPOAC1_001085: hypothetical protein [K11498]
- FPOAC1_007763: hypothetical protein [K10401]
- FPOAC1_002196: hypothetical protein [K10405; EC 5.6.1.4]
- MYO1 (FPOAC1_001516): class II myosin [K10356]
- FPOAC1_011263: hypothetical protein [K10357]
- FPOAC1_004848: hypothetical protein [K10352]
- FPOAC1_011117: actin [K10355]
- FPOAC1_011237: hypothetical protein [K17945]
